# Pentose and glucuronate interconversions - Staphylococcus lloydii
KEGG pathway sllo00040
Organism: Staphylococcus lloydii (Prokaryotes > Bacteria > Bacilli > Staphylococcus)
Projected from a reference pathway through KEGG orthologs, so not all of it need apply to this organism.
Class: Metabolism > Carbohydrate metabolism

Reactions
- D-Xylulose <=> D-Xylulose 5-phosphate. ATP + D-Xylulose <=> ADP + D-Xylulose 5-phosphate (R01639, EC 2.7.1.17). Catalysed by xylulokinase: xylB (ISP08_00140), xylB (ISP08_01915).
- D-Glucose 1-phosphate => UDP-glucose. UTP + D-Glucose 1-phosphate <=> Diphosphate + UDP-glucose (R00289, EC 2.7.7.9). Catalysed by UTP--glucose-1-phosphate uridylyltransferase: galU (ISP08_10255).
- D-Glucuronate <=> D-Fructuronate (R01482, EC 5.3.1.12). Catalysed by glucuronate isomerase: uxaC (ISP08_11030).
- D-Mannonate <=> 2-Dehydro-3-deoxy-D-gluconate. D-Mannonate <=> 2-Dehydro-3-deoxy-D-gluconate + H2O (R05606, EC 4.2.1.8). Catalysed by mannonate dehydratase: uxuA (ISP08_11025).
- D-Galacturonate <=> D-Tagaturonate (R01983, EC 5.3.1.12). Catalysed by glucuronate isomerase: uxaC.
- 2-Dehydro-3-deoxy-D-xylonate <=> Pyruvate. 2-Dehydro-3-deoxy-D-xylonate <=> Pyruvate + Glycolaldehyde (R01782, EC 4.1.2.28). Catalysed by 2-dehydro-3-deoxy-D-pentonate aldolase: dapA (ISP08_01045).
- D-Ribulose 5-phosphate <=> D-Xylulose 5-phosphate (R01529, EC 5.1.3.1). Catalysed by ribulose-phosphate 3-epimerase: ISP08_08015.
- D-Ribitol 5-phosphate <=> D-Ribulose 5-phosphate. D-Ribitol 5-phosphate + NADP+ <=> D-Ribulose 5-phosphate + NADPH + H+ (R01525, EC 1.1.1.405). Catalysed by ribitol-5-phosphate 2-dehydrogenase (NADP+): ISP08_02335.
- D-Ribulose <=> D-Ribulose 5-phosphate. ATP + D-Ribulose <=> ADP + D-Ribulose 5-phosphate (R01526, EC 2.7.1.16). Catalysed by L-ribulokinase: ISP08_03065, ISP08_10995.
- L-Arabinose <=> L-Ribulose (R01761, EC 5.3.1.4). Catalysed by L-arabinose isomerase: araA (ISP08_00985).
- L-Ribulose <=> L-Ribulose 5-phosphate. ATP + L-Ribulose <=> ADP + L-Ribulose 5-phosphate (R02439, EC 2.7.1.16). Catalysed by L-ribulokinase: ISP08_03065, ISP08_10995.
- L-Ribulose 5-phosphate <=> D-Xylulose 5-phosphate (R05850, EC 5.1.3.4). Catalysed by L-ribulose-5-phosphate 4-epimerase: ISP08_00980.
- D-Ribitol 5-phosphate <=> CDP-ribitol. CTP + D-Ribitol 5-phosphate <=> Diphosphate + CDP-ribitol (R02921, EC 2.7.7.40). Catalysed by D-ribitol-5-phosphate cytidylyltransferase: ISP08_02330.
